Organism: Brucella microti CCM 4915. Proteins placed by automatic annotation (unreviewed entries).

Other members. Genes: BMI_I852 (C7LBF7), acpP (BMI_I461, C7LGF4)

Pathway: KDO(2)-lipid A biosynthesis (glycolipid biosynthesis) in Brucella microti CCM 4915.
